A KEGG organism pathway
Organism: Paenibacillus polygoni (Prokaryotes > Bacteria > Bacilli > Paenibacillus)
Derived from the reference map by orthology, which does not show that the pathway is active here.

[Genes]
* QPK24_00050: 16S ribosomal RNA [K01977]
* QPK24_00070: 16S ribosomal RNA [K01977]
* QPK24_00400: 16S ribosomal RNA [K01977]
* QPK24_00650: 16S ribosomal RNA [K01977]
* QPK24_00945: 16S ribosomal RNA [K01977]
* QPK24_01360: 16S ribosomal RNA [K01977]
* QPK24_03075: 16S ribosomal RNA [K01977]
* QPK24_04125: 16S ribosomal RNA [K01977]
* QPK24_19085: 16S ribosomal RNA [K01977]
* QPK24_20330: 16S ribosomal RNA [K01977]
* QPK24_20955: 16S ribosomal RNA [K01977]
* QPK24_21360: 16S ribosomal RNA [K01977]
* QPK24_00055: 23S ribosomal RNA [K01980]
* QPK24_00075: 23S ribosomal RNA [K01980]
* QPK24_00405: 23S ribosomal RNA [K01980]
* QPK24_00670: 23S ribosomal RNA [K01980]
* QPK24_00950: 23S ribosomal RNA [K01980]
* QPK24_01365: 23S ribosomal RNA [K01980]
* QPK24_03080: 23S ribosomal RNA [K01980]
* QPK24_04130: 23S ribosomal RNA [K01980]
* QPK24_19080: 23S ribosomal RNA [K01980]
* QPK24_20325: 23S ribosomal RNA [K01980]
* QPK24_20935: 23S ribosomal RNA [K01980]
* QPK24_21350: 23S ribosomal RNA [K01980]
* rrf (QPK24_00060): 5S ribosomal RNA [K01985]
* rrf (QPK24_00080): 5S ribosomal RNA [K01985]
* rrf (QPK24_00410): 5S ribosomal RNA [K01985]
* rrf (QPK24_00655): 5S ribosomal RNA [K01985]
* rrf (QPK24_00955): 5S ribosomal RNA [K01985]
* rrf (QPK24_01370): 5S ribosomal RNA [K01985]
* rrf (QPK24_03085): 5S ribosomal RNA [K01985]
* rrf (QPK24_04135): 5S ribosomal RNA [K01985]
* rrf (QPK24_12645): 5S ribosomal RNA [K01985]
* rrf (QPK24_19075): 5S ribosomal RNA [K01985]
* rrf (QPK24_20930): 5S ribosomal RNA [K01985]
* rrf (QPK24_20950): 5S ribosomal RNA [K01985]
* rrf (QPK24_21345): 5S ribosomal RNA [K01985]
* rpsA (QPK24_16355): 30S ribosomal protein S1 [K02945]
* rpsB (QPK24_09085): 30S ribosomal protein S2 [K02967]
* rpsC (QPK24_21135): 30S ribosomal protein S3 [K02982]
* rpsD (QPK24_17390): 30S ribosomal protein S4 [K02986]
* rpsE (QPK24_21080): 30S ribosomal protein S5 [K02988]
* rpsF (QPK24_23420): 30S ribosomal protein S6 [K02990]
* rpsG (QPK24_21185): 30S ribosomal protein S7 [K02992]
* rpsH (QPK24_21095): 30S ribosomal protein S8 [K02994]
* rpsI (QPK24_21005): 30S ribosomal protein S9 [K02996]
* rpsJ (QPK24_21170): 30S ribosomal protein S10 [K02946]
* rpsK (QPK24_21030): 30S ribosomal protein S11 [K02948]
* rpsL (QPK24_21190): 30S ribosomal protein S12 [K02950]
* rpsM (QPK24_21035): 30S ribosomal protein S13 [K02952]
* QPK24_21100: type Z 30S ribosomal protein S14 [K02954]
* rpsO (QPK24_09180): 30S ribosomal protein S15 [K02956]
* rpsP (QPK24_08780): 30S ribosomal protein S16 [K02959]
* rpsQ (QPK24_21120): 30S ribosomal protein S17 [K02961]
* rpsR (QPK24_23410): 30S ribosomal protein S18 [K02963]
* rpsS (QPK24_21145): 30S ribosomal protein S19 [K02965]
* rpsT (QPK24_18280): 30S ribosomal protein S20 [K02968]
* rpsU (QPK24_18145): 30S ribosomal protein S21 [K02970]
* rplA (QPK24_21225): 50S ribosomal protein L1 [K02863]
* rplB (QPK24_21150): 50S ribosomal protein L2 [K02886]
* rplC (QPK24_21165): 50S ribosomal protein L3 [K02906]
* rplD (QPK24_21160): 50S ribosomal protein L4 [K02926]
* rplE (QPK24_21105): 50S ribosomal protein L5 [K02931]
* rplF (QPK24_21090): 50S ribosomal protein L6 [K02933]
* QPK24_21195: ribosomal L7Ae/L30e/S12e/Gadd45 family protein [K07590]
* rplI (QPK24_23345): 50S ribosomal protein L9 [K02939]
* rplJ (QPK24_21220): 50S ribosomal protein L10 [K02864]
* rplK (QPK24_21230): 50S ribosomal protein L11 [K02867]
* rplL (QPK24_21215): 50S ribosomal protein L7/L12 [K02935]
* rplM (QPK24_21010): 50S ribosomal protein L13 [K02871]
* rplN (QPK24_21115): 50S ribosomal protein L14 [K02874]
* rplO (QPK24_21070): 50S ribosomal protein L15 [K02876]
* rplP (QPK24_21130): 50S ribosomal protein L16 [K02878]
* rplQ (QPK24_21020): 50S ribosomal protein L17 [K02879]
* rplR (QPK24_21085): 50S ribosomal protein L18 [K02881]
* rplS (QPK24_08805): 50S ribosomal protein L19 [K02884]
* rplT (QPK24_07015): 50S ribosomal protein L20 [K02887]
* rplU (QPK24_19135): 50S ribosomal protein L21 [K02888]
* rplV (QPK24_21140): 50S ribosomal protein L22 [K02890]
* rplW (QPK24_21155): 50S ribosomal protein L23 [K02892]
* rplX (QPK24_21110): 50S ribosomal protein L24 [K02895]
* QPK24_18570: 50S ribosomal protein L25 [K02897]
* QPK24_23225: 50S ribosomal protein L25 [K02897]
* rpmA (QPK24_19125): 50S ribosomal protein L27 [K02899]
* rpmB (QPK24_17180): 50S ribosomal protein L28 [K02902]
* rpmC (QPK24_21125): 50S ribosomal protein L29 [K02904]
* rpmD (QPK24_21075): 50S ribosomal protein L30 [K02907]
* rpmE (QPK24_00615): 50S ribosomal protein L31 [K02909]
* rpmF (QPK24_08680): 50S ribosomal protein L32 [K02911]
* rpmG (QPK24_21245): 50S ribosomal protein L33 [K02913]
* rpmH (QPK24_23510): 50S ribosomal protein L34 [K02914]
* rpmI (QPK24_07010): 50S ribosomal protein L35 [K02916]
* rpmJ (QPK24_21040): 50S ribosomal protein L36 [K02919]

The pathway described above: Ribosome - Paenibacillus polygoni
KEGG pathway ppog03010
Class: Genetic Information Processing > Translation
